# Lysosome - Clostridium manihotivorum
KEGG pathway cmah04142
Organism: Clostridium manihotivorum (Prokaryotes > Bacteria > Clostridia > Clostridium)
The steps and any description are KEGG's general ones. This genome's genes are matched to them by orthology.
Class: Cellular Processes > Transport and catabolism

[Genes]
- C1I91_04600: glucosylceramidase [K01201; EC 3.2.1.45]
- C1I91_18480: beta-N-acetylhexosaminidase [K12373; EC 3.2.1.52]
